# Quorum sensing - Lactobacillus ultunensis
KEGG pathway luu02024
Organism: Lactobacillus ultunensis (Prokaryotes > Bacteria > Bacilli > Lactobacillus)
Projected from a reference pathway through KEGG orthologs, so not all of it need apply to this organism.
Class: Cellular Processes > Cellular community - prokaryotes

Quorum sensing (QS) is a regulatory system that allows bacteria to share information about cell density and adjust gene expression accordingly. All QS bacteria produce and release chemical signal molecules called autoinducers (AIs) that increase in concentration as a function of cell density. The most commonly studied AIs belong to one of the following three categories: acylated homoserine lactones, also referred to as AI-1, used by Gram-negative bacteria; peptide signals, used by Gram-positive bacteria; and AI-2, used by both Gram-negative and Gram-positive bacteria. QS can be divided into at least 4 steps: production of AIs by the bacterial cell; release of AIs, either actively or passively, into the surrounding environment; recognition of AIs by specific receptors; and leading to changes in gene regulation once they exceed a threshold concentration. The processes controlled by QS include virulence, competence, conjugation, antibiotic production, motility, sporulation, and biofilm formation.

## Interactions and regulation (reference wiring, genes placed by orthology)
  H4B44_09820 [agrC]/H4B44_09825 [agrC]/H4B44_09890 [agrC] activates H4B44_09815 [agrA]/H4B44_09885 [agrA] by phosphorylation.
  H4B44_09815 [agrA]/H4B44_09885 [agrA] induces expression of H4B44_09815 [agrA]/H4B44_09885 [agrA] and H4B44_09820 [agrC]/H4B44_09825 [agrC]/H4B44_09890 [agrC].
  H4B44_09815 [agrA]/H4B44_09885 [agrA] induces expression of H4B44_10395 [blpA].
  H4B44_06130 [luxS] is linked to R-THMF (relation type not given).

## Genes
  H4B44_06130: S-ribosylhomocysteine lyase [K07173; EC 4.4.1.21]
  H4B44_00395: amino acid permease [K20265]
  ribD (H4B44_06020): bifunctional diaminohydroxyphosphoribosylaminopyrimidine deaminase/5-amino-6-(5-phosphoribosylamino)uracil reductase RibD [K11752; EC 3.5.4.26, 1.1.1.193]
  H4B44_09820: GHKL domain-containing protein [K07706; EC 2.7.13.3]
  H4B44_09825: GHKL domain-containing protein [K07706; EC 2.7.13.3]
  H4B44_09890: GHKL domain-containing protein [K07706; EC 2.7.13.3]
  H4B44_09815: response regulator transcription factor [K07707]
  H4B44_09885: response regulator transcription factor [K07707]
  H4B44_09240: peptide ABC transporter substrate-binding protein [K15580]
  H4B44_01150: peptide ABC transporter substrate-binding protein [K15580]
  H4B44_01155: peptide ABC transporter substrate-binding protein [K15580]
  H4B44_03025: peptide ABC transporter substrate-binding protein [K15580]
  H4B44_03865: peptide ABC transporter substrate-binding protein [K15580]
  H4B44_05595: peptide ABC transporter substrate-binding protein [K15580]
  H4B44_01165: ABC transporter permease [K15581]
  H4B44_01170: ABC transporter permease [K15582]
  H4B44_01175: ABC transporter ATP-binding protein [K15583]
  H4B44_01180: ABC transporter ATP-binding protein [K10823]
  H4B44_10395: peptide ABC transporter ATP-binding protein [K20344]
  H4B44_10755: oligopeptide ABC transporter substrate-binding protein [K02035]
  H4B44_03995: oligopeptide ABC transporter substrate-binding protein [K02035]
  H4B44_04430: oligopeptide ABC transporter substrate-binding protein [K02035]
  H4B44_04435: oligopeptide ABC transporter substrate-binding protein [K02035]
  H4B44_04420: ABC transporter permease [K02033]
  H4B44_04425: ABC transporter permease [K02034]
  H4B44_04410: ABC transporter ATP-binding protein [K02031]
  H4B44_04415: ABC transporter ATP-binding protein [K02032]
  H4B44_10510: helix-turn-helix domain-containing protein [K20375]
  H4B44_10725: membrane protein insertase YidC [K03217]
  yidC (H4B44_03495): membrane protein insertase YidC [K03217]
  secE (H4B44_02160): preprotein translocase subunit SecE [K03073]
  secG (H4B44_02870): preprotein translocase subunit SecG [K03075]
  secY (H4B44_01940): preprotein translocase subunit SecY [K03076]
  yajC (H4B44_02520): preprotein translocase subunit YajC [K03210]
  secA (H4B44_07800): preprotein translocase subunit SecA [K03070; EC 7.4.2.8]
  ftsY (H4B44_04455): signal recognition particle-docking protein FtsY [K03110]
  ffh (H4B44_04480): signal recognition particle protein [K03106; EC 3.6.5.4]
